Organism: Aliidiomarina sanyensis. Proteins placed by automatic annotation (unreviewed entries).

Sub-pathway: CTP from cytidine
Step 1 of 3: uridine/cytidine kinase (EC 2.7.1.48). Genes: CWE11_05485 (A0A432WKC0)
  cytidine + ATP = CMP + ADP + H(+) [RHEA:24674]
  uridine + ATP = UMP + ADP + H(+) [RHEA:16825]

Pathway: CTP biosynthesis via salvage pathway (pyrimidine metabolism) in Aliidiomarina sanyensis.
